Phospholipid metabolism in Listeria cornellensis FSL F6-0969

Class: Lipid metabolism. Proteins placed by automatic annotation (unreviewed entries).

Member: acyl phosphate:glycerol-3-phosphate acyltransferase (EC 2.3.1.275). Genes: plsY (PCORN_02437, W7C5P4)
  an acyl phosphate + sn-glycerol 3-phosphate = a 1-acyl-sn-glycero-3-phosphate + phosphate [RHEA:34075]
Member: phosphate acyltransferase (EC 2.3.1.274). Genes: plsX (PCORN_07020, W7C6E4)
  a fatty acyl-[ACP] + phosphate = an acyl phosphate + holo-[ACP] [RHEA:42292]
